Organism: Momordica charantia. Proteins placed by automatic annotation (unreviewed entries).

Sub-pathway: L-homocysteine from S-adenosyl-L-homocysteine
Step 1 of 1: adenosylhomocysteinase (EC 3.13.2.1). Genes: LOC111016127 (A0A6J1CZ87), LOC111022788 (A0A6J1DN98)
  S-adenosyl-L-homocysteine + H2O = L-homocysteine + adenosine [RHEA:21708]

Pathway: L-homocysteine biosynthesis (amino-acid biosynthesis) in Momordica charantia.
